# Bladder cancer - Delphinapterus leucas (beluga whale)
KEGG pathway dle05219
Organism: Delphinapterus leucas (beluga whale) (Eukaryotes > Animals > Mammals > Artiodactyla)
Derived from the reference map by orthology, which does not show that the pathway is active here.
Class: Human Diseases > Cancer: specific types

The urothelium covers the luminal surface of almost the entire urinary tract, extending from the renal pelvis, through the ureter and bladder, to the proximal urethra. The majority of urothelial carcinoma are bladder carcinomas, and urothelial carcinomas of the renal pelvis and ureter account for only approximately 7% of the total. Urothelial tumours arise and evolve through divergent phenotypic pathways. Some tumours progress from urothelial hyperplasia to low-grade non-invasive superficial papillary tumours. More aggressive variants arise either from flat, high-grade carcinoma in situ (CIS) and progress to invasive tumours, or they arise de novo as invasive tumours. Low-grade papillary tumors frequently show a constitutive activation of the receptor tyrosine kinase-Ras pathway, exhibiting activating mutations in the HRAS and fibroblast growth factor receptor 3 (FGFR3) genes. In contrast, CIS and invasive tumors frequently show alterations in the TP53 and RB genes and pathways. Invasion and metastases are promoted by several factors that alter the tumour microenvironment, including the aberrant expression of E-cadherins (E-cad), matrix metalloproteinases (MMPs), angiogenic factors such as vascular endothelial growth factor (VEGF).

Interactions and regulation (reference wiring, genes placed by orthology)
Key: -> activation, -| inhibition, => induced expression, =| repressed expression, --- binding, -+- dissociation, ..> indirect effect, -/- lost interaction, ... state change.
HRAS -> BRAF/RAF1/ARAF
BRAF/RAF1/ARAF -> MAP2K1/MAP2K2 (phosphorylation)
MAP2K1/MAP2K2 -> MAPK1/MAPK3 (phosphorylation)
MAPK1/MAPK3 -> RPS6KA5 (phosphorylation)
FGFR3 ..> HRAS/KRAS/NRAS
HRAS/KRAS/NRAS -> BRAF/RAF1/ARAF
RASSF1 -/- HRAS/KRAS/NRAS
DAPK3/DAPK1/DAPK2 -/- MAPK1/MAPK3
111163175 [CDKN2A] -/- MDM2
MDM2 -| TP53
CDKN1A -/- the complex of CDK4 + CCND1
the complex of CDK4 + CCND1 phosphorylates RB1
111163175 [CDKN2A] -/- the complex of CDK4 + CCND1
E2F1/E2F2/E2F3 -+- RB1
EGF -> ERBB2; EGFR

Genes
MAPK1 (111163022): mitogen-activated protein kinase 1 isoform X1 [K04371; EC 2.7.11.24]
111163175: cyclin-dependent kinase inhibitor 2A [K06621]
E2F2 (111163373): transcription factor E2F2 isoform X1 [K09389]
MYC (111164391): myc proto-oncogene protein [K04377]
FGFR3 (111164861): fibroblast growth factor receptor 3 isoform X6 [K05094; EC 2.7.10.1]
MMP2 (111164984): 72 kDa type IV collagenase [K01398; EC 3.4.24.24]
ARAF (111165554): serine/threonine-protein kinase A-Raf isoform X1 [K08845; EC 2.7.11.1]
MAP2K2 (111165994): dual specificity mitogen-activated protein kinase kinase 2 isoform X1 [K04369; EC 2.7.12.2]
DAPK3 (111166101): death-associated protein kinase 3 [K08803; EC 2.7.11.1]
ERBB2 (111166300): receptor tyrosine-protein kinase erbB-2 [K05083; EC 2.7.10.1]
DAPK1 (111166847): death-associated protein kinase 1 isoform X1 [K08803; EC 2.7.11.1]
MMP1 (111167568): interstitial collagenase isoform X1 [K01388; EC 3.4.24.7]
RAF1 (111168973): RAF proto-oncogene serine/threonine-protein kinase isoform X1 [K04366; EC 2.7.11.1]
MMP9 (111170142): matrix metalloproteinase-9 [K01403; EC 3.4.24.35]
HRAS (111170340): GTPase HRas isoform X1 [K02833]
MDM2 (111173763): E3 ubiquitin-protein ligase Mdm2 isoform X1 [K06643; EC 2.3.2.27]
CDK4 (111173824): cyclin-dependent kinase 4 isoform X1 [K02089; EC 2.7.11.22]
RASSF1 (111174359): ras association domain-containing protein 1 isoform X1 [K09850]
RB1 (111175081): retinoblastoma-associated protein [K06618]
RPS6KA5 (111176157): ribosomal protein S6 kinase alpha-5 isoform X1 [K04445; EC 2.7.11.1]
KRAS (111176851): GTPase KRas [K07827]
BRAF (111177653): serine/threonine-protein kinase B-raf isoform X1 [K04365; EC 2.7.11.1]
DAPK2 (111177698): death-associated protein kinase 2 isoform X1 [K08803; EC 2.7.11.1]
MAP2K1 (111177745): dual specificity mitogen-activated protein kinase kinase 1 [K04368; EC 2.7.12.2]
CDKN1A (111178743): cyclin-dependent kinase inhibitor 1 [K06625]
VEGFA (111178866): vascular endothelial growth factor A isoform X1 [K05448]
CDH1 (111179595): cadherin-1 [K05689]
NRAS (111179996): GTPase NRas [K07828]
E2F3 (111181407): transcription factor E2F3 isoform X2 [K06620]
THBS1 (111181763): thrombospondin-1 [K16857]
MAPK3 (111182181): mitogen-activated protein kinase 3 [K04371; EC 2.7.11.24]
HBEGF (111182530): proheparin-binding EGF-like growth factor isoform X2 [K08523]
CCND1 (111183632): G1/S-specific cyclin-D1 [K04503]
SRC (111184199): proto-oncogene tyrosine-protein kinase Src isoform X1 [K05704; EC 2.7.10.2]
E2F1 (111184273): transcription factor E2F1 isoform X1 [K17454]
EGFR (111184548): epidermal growth factor receptor isoform X1 [K04361; EC 2.7.10.1]
TP53 (111185755): cellular tumor antigen p53 [K04451]
EGF (111186135): pro-epidermal growth factor [K04357]
UPK3A (111186414): uroplakin-3a isoform X1 [K19520]
CXCL8 (111187634): interleukin-8 isoform X1 [K10030]

Diseases
Bladder cancer (H00022)

Related pathways
MAPK signaling pathway; ErbB signaling pathway; Cell cycle; p53 signaling pathway; VEGF signaling pathway; Adherens junction
